Pathway: Chloroalkane and chloroalkene degradation - Pseudoalteromonas lipolytica
KEGG pathway pdj00625
Organism: Pseudoalteromonas lipolytica (Prokaryotes > Bacteria > other Gammaproteobacteria > Pseudoalteromonas)
The steps and any description are KEGG's general ones. This genome's genes are matched to them by orthology.
Class: Metabolism > Xenobiotics biodegradation and metabolism

## Reactions
trans-3-Chloro-2-propene-1-ol => trans-3-Chloroallyl aldehyde. trans-3-Chloro-2-propene-1-ol + NAD+ <=> trans-3-Chloroallyl aldehyde + NADH + H+ (R05233, EC 1.1.1.1). Catalysed by S-(hydroxymethyl)glutathione dehydrogenase / alcohol dehydrogenase: D0907_07410; alcohol dehydrogenase, propanol-preferring: adhP (D0907_17185).
cis-3-Chloro-2-propene-1-ol => cis-3-Chloroallyl aldehyde. cis-3-Chloro-2-propene-1-ol + NAD+ <=> cis-3-Chloroallyl aldehyde + NADH + H+ (R05234, EC 1.1.1.1). Catalysed by S-(hydroxymethyl)glutathione dehydrogenase / alcohol dehydrogenase: D0907_07410; alcohol dehydrogenase, propanol-preferring: adhP.
